Pathway: DNA replication - Citrobacter amalonaticus Y19
KEGG pathway cama03030
Organism: Citrobacter amalonaticus Y19 (Prokaryotes > Bacteria > Enterobacteria > Citrobacter)
Genes are placed on KEGG's reference pathway by orthology. The organism may not use every step.
Class: Genetic Information Processing > Replication and repair

Genes:
F384_08895: DNA polymerase III subunit theta [K02345; EC 2.7.7.7]
F384_01110: DNA polymerase III subunit epsilon [K02342; EC 2.7.7.7]
dnaE (F384_00955): DNA polymerase III subunit alpha [K02337; EC 2.7.7.7]
F384_02110: DNA polymerase III subunits gamma and tau [K02343; EC 2.7.7.7]
F384_05450: DNA polymerase III subunit delta' [K02341; EC 2.7.7.7]
holA (F384_02850): DNA polymerase III subunit delta [K02340; EC 2.7.7.7]
F384_16145: DNA polymerase III subunit psi [K02344; EC 2.7.7.7]
F384_24580: DNA polymerase III subunit chi [K02339; EC 2.7.7.7]
F384_26955: DNA polymerase III subunit beta [K02338; EC 2.7.7.7]
F384_20215: DNA polymerase III subunit beta [K02338; EC 2.7.7.7]
F384_22345: DNA helicase [K02314; EC 5.6.2.3]
F384_23145: DNA helicase [K02314; EC 5.6.2.3]
F384_27680: DNA helicase [K02314; EC 5.6.2.3]
F384_25335: DNA helicase [K02314; EC 5.6.2.3]
F384_10750: helicase [K02314; EC 5.6.2.3]
F384_16715: DNA helicase [K02314; EC 5.6.2.3]
dnaG (F384_24910): DNA primase [K02316; EC 2.7.7.101]
F384_23200: single-stranded DNA-binding protein [K03111]
F384_25390: single-stranded DNA-binding protein [K03111]
F384_22375: single-stranded DNA-binding protein [K03111]
F384_09865: hypothetical protein [K03111]
F384_01105: ribonuclease H [K03469; EC 3.1.26.4]
rnhB (F384_00950): ribonuclease HII [K03470; EC 3.1.26.4]
F384_20920: DNA polymerase I [K02335; EC 2.7.7.7]
ligA (F384_13395): NAD-dependent DNA ligase LigA [K01972; EC 6.5.1.2]
ligB (F384_19775): NAD-dependent DNA ligase LigB [K01972; EC 6.5.1.2]
